Organism: Paenibacillus typhae. Proteins placed by automatic annotation (unreviewed entries).

Sub-pathway: heme O from protoheme
Step 1 of 1: heme o synthase (EC 2.5.1.141). Genes: ctaB (SAMN05216192_15715, A0A1G9F758)
  heme b + (2E,6E)-farnesyl diphosphate + H2O = Fe(II)-heme o + diphosphate [RHEA:28070]

Pathway: heme O biosynthesis (porphyrin-containing compound metabolism) in Paenibacillus typhae.
